salvigenin biosynthesis

Organism: Arabidopsis lyrata
Source: AlyrataCyc enzyme list, placed on PMN pathways by enzyme name (computationally predicted pathway/genome database)

Reaction steps:
1. (2S)-naringenin + dioxygen + NADPH => apigenin + NADP+ + 2 H2O (EC 1.14.13; RXN-7650)
   no enzyme is linked to this step in the database
2. S-adenosyl-L-methionine + apigenin => S-adenosyl-L-homocysteine + genkwanin (EC 2.1.1; RXN-14661)
   no enzyme is linked to this step in the database
3. genkwanin + dioxygen + NADPH + H+ => scutellarein 7-methyl ether + H2O + NADP+ (EC 1.14.13; RXN-14748)
   enzyme: genkwanin 6-hydroxylase, encoded by AL4G16350
4. S-adenosyl-L-methionine + scutellarein 7-methyl ether => cirsimaritin + S-adenosyl-L-homocysteine + H+ (EC 2.1.1; RXN-15528)
   no enzyme is linked to this step in the database
5. S-adenosyl-L-methionine + cirsimaritin => salvigenin + S-adenosyl-L-homocysteine + H+ (EC 2.1.1; RXN-15530)
   no enzyme is linked to this step in the database
6. S-adenosyl-L-methionine + scutellarein 7-methyl ether => ladanein + S-adenosyl-L-homocysteine + H+ (EC 2.1.1; RXN-15529)
   no enzyme is linked to this step in the database
   follows step 3
7. S-adenosyl-L-methionine + genkwanin => H+ + apigenin-7,4'-dimethyl ether + S-adenosyl-L-homocysteine (EC 2.1.1; RXN-14750)
   no enzyme is linked to this step in the database
   follows step 2
8. apigenin-7,4'-dimethyl ether + dioxygen + NADPH + H+ => ladanein + H2O + NADP+ (EC 1.14.13; RXN-14751)
   enzyme: apigenin-7,4'-dimethyl ether 6-hydroxylase, encoded by AL4G16350
9. S-adenosyl-L-methionine + ladanein => H+ + salvigenin + S-adenosyl-L-homocysteine (EC 2.1.1; RXN-14752)
   no enzyme is linked to this step in the database
   follows step 6, 7

Genes (1): AL4G16350

Identifier: PWY-7325
Pathway class: Flavone Biosynthesis
Linked pathways: naringenin -> flavonoid biosynthesis
Evidence in the reference record: computational

Summary (from the reference record of this pathway):
Salvigenin is a flavonoid found in sweet basil (Ocimum basilicum) and numerous other plant species [PMID 20804824, 21893325, 22923679]. Flavonoids are found throughout the plant kingdom where they play diverse and important physiological roles [PMID 21880658]. Many of these structurally diverse compounds also have an impact on human health and the enzymes involved in their production are attractive candidates for metabolic engineering [PMID 21732240]. Notably, salvigenin has neuroprotective effects, likely due to its antioxidant activity [PMID 22899171]. Flavone metabolism in basil appears to occur in complex manner. While apigenin appears to be a general precursor of this pathway multiple routes with varying orders of hydroxylation and methylation seem to be involved in the production of salvigenin [PMID 23184958]. A similar pattern is found in the downstream nevadensin biosynthesis pathway [PMID 23747095]. Both of these pathways take place in the peltate trichomes on basil leaves [PMID 23184958]. The pathway has been delineated based on the experimental approach of integrating biochemical, metabolic and transcript data which provide insights into substrate preferences for the various O-methyltransferases and metabolite fluxes within the metabolic network of salvigenin biosynthesis. The occurrence and availability of accumulating intermediates (genkwanin, apigenin-7,4'-dimethyl ether, ladanein, cirsimaritin and salvigenin) and key compounds such as apigenin and scutellarein 7-methyl ether obtained from metabolite profiles in connection with substrate affinities of 7-O (FOMT1+2), 6-O (FOMT4+6), and 4'-O-methyltransferases (FOMT3+5) directs the order of the metabolite decoration with methyl and hydroxyl groups in this pathway and indicates the most favorable biosynthetic route [PMID 22923679].
